TRNA-queuosine biosynthesis in [Clostridium] methylpentosum DSM 5476

Class: tRNA modification. Proteins placed by automatic annotation (unreviewed entries).

Member: tRNA-guanosine(34) preQ1 transglycosylase (EC 2.4.2.29). Genes: tgt (CLOSTMETH_02453, C0EF14)
  7-aminomethyl-7-carbaguanine + guanosine(34) in tRNA = 7-aminomethyl-7-carbaguanosine(34) in tRNA + guanine [RHEA:24104]
Member: S-adenosylmethionine:tRNA ribosyltransferase-isomerase (EC 2.4.99.17). Genes: queA (CLOSTMETH_02450, C0EF11)
  7-aminomethyl-7-carbaguanosine(34) in tRNA + S-adenosyl-L-methionine = epoxyqueuosine(34) in tRNA + adenine + L-methionine + 2 H(+) [RHEA:32155]
